Tryptophan metabolism - Apilactobacillus kunkeei
KEGG pathway lku00380
Organism: Apilactobacillus kunkeei (Prokaryotes > Bacteria > Bacilli > Apilactobacillus)
Derived from the reference map by orthology, which does not show that the pathway is active here.
Class: Metabolism > Amino acid metabolism

Reactions
- 3-Hydroxyanthranilate => Cinnavalininate. 2 3-Hydroxyanthranilate + 4 Oxygen <=> Cinnavalininate + 2 Superoxide + 2 Hydrogen peroxide + 2 H+ (R02670, EC 1.11.1.6). Catalysed by catalase: APS55_03355.
- Acetoacetyl-CoA => Acetyl-CoA. 2 Acetyl-CoA <=> CoA + Acetoacetyl-CoA (R00238, EC 2.3.1.9). Catalysed by acetyl-CoA C-acetyltransferase: APS55_02395.
